Glycerophospholipid metabolism in Photorhabdus stackebrandtii

Class: Membrane lipid metabolism. Proteins placed by automatic annotation (unreviewed entries).

Member: glycerol-3-phosphate dehydrogenase [NAD(P)(+)] (EC 1.1.1.94); glycerol-3-phosphate dehydrogenase (NAD(+)) (EC 1.1.1.8). Genes: gpsA (C5470_08340, A0A7X5QLG5)
  sn-glycerol 3-phosphate + NAD(+) = dihydroxyacetone phosphate + NADH + H(+) [RHEA:11092]
  sn-glycerol 3-phosphate + NADP(+) = dihydroxyacetone phosphate + NADPH + H(+) [RHEA:11096]
